# Glycolysis / Gluconeogenesis - Achromobacter ruhlandii SCCH3:ACH 33-1365
KEGG pathway aruh00010
Organism: Achromobacter ruhlandii SCCH3:ACH 33-1365
Derived from the reference map by orthology, which does not show that the pathway is active here.
Only part of this genome's gene assignments is listed here.
Class: Metabolism > Carbohydrate metabolism

Glycolysis is the process of converting glucose into pyruvate and generating small amounts of ATP (energy) and NADH (reducing power). It is a central pathway that produces important precursor metabolites: six-carbon compounds of glucose-6P and fructose-6P and three-carbon compounds of glycerone-P, glyceraldehyde-3P, glycerate-3P, phosphoenolpyruvate, and pyruvate. Acetyl-CoA, another important precursor metabolite, is produced by oxidative decarboxylation of pyruvate. When the enzyme genes of this pathway are examined in completely sequenced genomes, the reaction steps of three-carbon compounds from glycerone-P to pyruvate form a conserved core module, which is found in almost all organisms and which sometimes contains operon structures in bacterial genomes. Gluconeogenesis is a synthesis pathway of glucose from noncarbohydrate precursors. It is essentially a reversal of glycolysis with minor variations of alternative paths.

Glycolysis, core module involving three-carbon compounds (module M00002, partly present):
Step 1: Glycerone phosphate <=> D-Glyceraldehyde 3-phosphate. D-Glyceraldehyde 3-phosphate <=> Glycerone phosphate (R01015, EC 5.3.1.1). Catalysed by triosephosphate isomerase (TIM): tpiA (AruCF_4934).
Step 2: D-Glyceraldehyde 3-phosphate <=> 3-Phospho-D-glyceroyl phosphate. D-Glyceraldehyde 3-phosphate + Orthophosphate + NAD+ <=> 3-Phospho-D-glyceroyl phosphate + NADH + H+ (R01061, EC 1.2.1.12). Catalysed by glyceraldehyde 3-phosphate dehydrogenase (phosphorylating): cbbGC (AruCF_3970).
Step 3: 3-Phospho-D-glyceroyl phosphate <=> 3-Phospho-D-glycerate. ATP + 3-Phospho-D-glycerate <=> ADP + 3-Phospho-D-glyceroyl phosphate (R01512, EC 2.7.2.3). Catalysed by phosphoglycerate kinase: AruCF_3969.
Step 4: 3-Phospho-D-glycerate <=> 2-Phospho-D-glycerate. 2-Phospho-D-glycerate <=> 3-Phospho-D-glycerate (R01518, EC 5.4.2.11). Catalysed by 2,3-bisphosphoglycerate-dependent phosphoglycerate mutase: gpmA (AruCF_4783).
Step 5: 2-Phospho-D-glycerate <=> Phosphoenolpyruvate. Reaction R00658.
Step 6: Phosphoenolpyruvate => Pyruvate. ATP + Pyruvate <=> ADP + Phosphoenolpyruvate (R00200, EC 2.7.1.40). Catalysed by pyruvate kinase: pykA (AruCF_5221).

Further reactions:
  Pyruvate + Thiamin diphosphate => 2-(alpha-Hydroxyethyl)thiamine diphosphate. Pyruvate + Thiamin diphosphate <=> 2-(alpha-Hydroxyethyl)thiamine diphosphate + CO2 (R00014, EC 1.2.4.1). Catalysed by pyruvate dehydrogenase E1 component: aceE (AruCF_0885), AruCF_3275.
  2-(alpha-Hydroxyethyl)thiamine diphosphate + Enzyme N6-(lipoyl)lysine <=> [Dihydrolipoyllysine-residue acetyltransferase] S-acetyldihydrolipoyllysine + Thiamin diphosphate (R03270, EC 1.2.4.1). Catalysed by pyruvate dehydrogenase E1 component: aceE, AruCF_3275.
  Ethanol <=> Acetaldehyde. Ethanol + NADP+ <=> Acetaldehyde + NADPH + H+ (R00746, EC 1.1.1.2). Catalysed by alcohol dehydrogenase (NADP+): AruCF_1748.
  Ethanol <=> Acetaldehyde. Ethanol + NAD+ <=> Acetaldehyde + NADH + H+ (R00754, EC 1.1.1.1). Catalysed by S-(hydroxymethyl)glutathione dehydrogenase / alcohol dehydrogenase: AruCF_5422.
